Organism: Xenopus tropicalis

Inferred computationally, by protein orthology, from the curated human pathway; names of forms and residue numbers follow that pathway's proteins.

Steps (the source gives no order):

(1) NEIL2 cleaves 5-OHU from damaged DNA
Inputs: NEIL2:5-OHU-dsDNA
Outputs: NEIL2:AP-dsDNA + 5-OHU
Location: nucleoplasm
Catalysed by: NEIL2:5-OHU-dsDNA, DNA N-glycosylase activity (EC 3.2.2)
Where:
  NEIL2:5-OHU-dsDNA = complex of Ghost homologue of 5-OHU-dsDNA, Ghost homologue of NEIL2
  NEIL2:AP-dsDNA = complex of Ghost homologue of NEIL2, Ghost homologue of AP-dsDNA
  5-OHU = 5-hydroxyuracil
Evidence (PubMed): 12097317
Leads on, in another pathway, to: NEIL1,NEIL2 incises DNA strand 5' to the AP site

(2) Cleavage of uracil by MBD4 glycosylase
Inputs: MBD4:CpG(U:G)-dsDNA
Outputs: MBD4:CpG(AP)-dsDNA + Ura
Location: nucleoplasm
Catalysed by: MBD4:CpG(U:G)-dsDNA, DNA N-glycosylase activity (active unit: MBD4) (EC 3.2.2)
Where:
  MBD4:CpG(U:G)-dsDNA = complex of Ghost homologue of CpG(U:G)-dsDNA, MBD4
  MBD4:CpG(AP)-dsDNA = complex of MBD4, Ghost homologue of AP-dsDNA
  Ura = uracil
Evidence (PubMed): 11056019
Leads on, in another pathway, to: Displacement of MBD4 glycosylase by APEX1 at the AP site

(3) Cleavage of 5-hydroxyluracil by UNG glycosylase
Inputs: UNG-1:5-OHU-dsDNA
Outputs: UNG-1:AP-dsDNA + 5-OHU
Location: nucleoplasm
Catalysed by: UNG-1:5-OHU-dsDNA, uracil DNA N-glycosylase activity (active unit: UNG-1) (EC 3.2.2.27)
Where:
  UNG-1:5-OHU-dsDNA = complex of Ghost homologue of 5-OHU-dsDNA, UNG-1
  UNG-1:AP-dsDNA = complex of Ghost homologue of AP-dsDNA, UNG-1
Evidence (PubMed): 8602352
Leads on, in another pathway, to: Displacement of UNG glycosylase by APEX1 at the AP site

(4) Excision of FapyG by OGG1 glycosylase
Inputs: OGG1:FapyG-dsDNA
Outputs: FapyG + OGG1:AP-dsDNA
Location: nucleoplasm
Catalysed by: OGG1:FapyG-dsDNA, oxidized purine nucleobase lesion DNA N-glycosylase activity (active unit: OGG1) (EC 3.2.2.23)
Where:
  OGG1:FapyG-dsDNA = complex of OGG1, Ghost homologue of FapyG-dsDNA
  FapyG = 2,6-diamino-5-formamido-4-hydroxypyrimidine
  OGG1:AP-dsDNA = complex of OGG1, Ghost homologue of AP-dsDNA
Evidence (PubMed): 16221681
Leads on, in another pathway, to: Displacement of OGG1 glycosylase by APEX1 at the AP site; NEIL1,NEIL2 displace OGG1 from AP-dsDNA

(5) Cleavage of thymine by TDG glycosylase
Inputs: TDG:(T:G)-dsDNA
Outputs: Thy + TDG:AP-dsDNA
Location: nucleoplasm
Catalysed by: TDG:(T:G)-dsDNA, DNA N-glycosylase activity (active unit: TDG) (EC 3.2.2)
Where:
  TDG:(T:G)-dsDNA = complex of TDG, Ghost homologue of (T:G)-dsDNA
  Thy = thymine
  TDG:AP-dsDNA = complex of TDG, Ghost homologue of AP-dsDNA
Evidence (PubMed): 8662714, 8407958
Leads on, in another pathway, to: Displacement of TDG glycosylase by APEX1 at the AP site

(6) NEIL1 cleaves FapyG from damaged DNA
Inputs: NEIL1:FapyG-dsDNA
Outputs: NEIL1:AP-dsDNA + FapyG
Location: nucleoplasm
Catalysed by: NEIL1:FapyG-dsDNA, DNA N-glycosylase activity (active unit: NEIL1) (EC 3.2.2)
Where:
  NEIL1:FapyG-dsDNA = complex of NEIL1, Ghost homologue of FapyG-dsDNA
  NEIL1:AP-dsDNA = complex of NEIL1, Ghost homologue of AP-dsDNA
Evidence (PubMed): 11904416
Leads on, in another pathway, to: NEIL1,NEIL2 incises DNA strand 5' to the AP site

(7) Cleavage of uracil by SMUG1 glycosylase
Inputs: SMUG1:Ura-DNA
Outputs: Ura + SMUG1:AP-DNA
Location: nucleoplasm
Catalysed by: SMUG1:Ura-DNA, single-strand selective uracil DNA N-glycosylase activity (active unit: SMUG1) (EC 3.2.2)
Where:
  SMUG1:Ura-DNA = complex of SMUG1, Ghost homologue of Ura-DNA
  SMUG1:AP-DNA = complex of SMUG1, Ghost homologue of AP-DNA
Evidence (PubMed): 12718543, 10074426
Leads on, in another pathway, to: Displacement of SMUG1 glycosylase by APEX1 at the AP site

(8) NEIL1 cleaves FapyA from damaged DNA
Inputs: NEIL1:FapyA-dsDNA
Outputs: FapyA + NEIL1:AP-dsDNA
Location: nucleoplasm
Catalysed by: NEIL1:FapyA-dsDNA, DNA N-glycosylase activity (active unit: NEIL1) (EC 3.2.2)
Where:
  NEIL1:FapyA-dsDNA = complex of NEIL1, Ghost homologue of FapyA-dsDNA
  FapyA = 4,6-diamino-5-formamidopyrimidine
Evidence (PubMed): 11904416
Leads on, in another pathway, to: NEIL1,NEIL2 incises DNA strand 5' to the AP site

(9) Cleavage of cytosine glycol by NTHL1 glycosylase
Inputs: NTHL1:Cg-dsDNA
Outputs: Cg + NTHL1:AP-dsDNA
Location: nucleoplasm
Catalysed by: NTHL1:Cg-dsDNA, oxidized pyrimidine nucleobase lesion DNA N-glycosylase activity (active unit: NTHL1)
Where:
  NTHL1:Cg-dsDNA = complex of NTHL1, Ghost homologue of Cg-dsDNA
  Cg = cytosine glycol
  NTHL1:AP-dsDNA = complex of Ghost homologue of AP-dsDNA, NTHL1
Evidence (PubMed): 9705289, 9890904
Leads on, in another pathway, to: Displacement of NTHL1 glycosylase by APEX1 at the AP site

(10) Cleavage of formamidopyrimidine (FapyA) by NTHL1 glycosylase
Inputs: NTHL1:FapyA-dsDNA
Outputs: FapyA + NTHL1:AP-dsDNA
Location: nucleoplasm
Catalysed by: NTHL1:FapyA-dsDNA, oxidized purine nucleobase lesion DNA N-glycosylase activity (active unit: NTHL1) (EC 3.2.2.23)
Where:
  NTHL1:FapyA-dsDNA = complex of Ghost homologue of FapyG-dsDNA, NTHL1
Evidence (PubMed): 15341901, 9705289, 16221681, 10882850
Leads on, in another pathway, to: Displacement of NTHL1 glycosylase by APEX1 at the AP site

(11) Cleavage of thymine by MBD4 glycosylase
Inputs: MBD4:CpG(T:G)-dsDNA
Outputs: MBD4:CpG(AP)-dsDNA + Thy
Location: nucleoplasm
Catalysed by: MBD4:CpG(T:G)-dsDNA, DNA N-glycosylase activity (active unit: MBD4) (EC 3.2.2)
Where:
  MBD4:CpG(T:G)-dsDNA = complex of Ghost homologue of CpG(T:G)-dsDNA, MBD4
Evidence (PubMed): 12456671, 10930409
Leads on, in another pathway, to: Displacement of MBD4 glycosylase by APEX1 at the AP site

(12) Cleavage of uracil by UNG glycosylase
Inputs: UNG-1:(Ura:Gua)-dsDNA
Outputs: Ura + UNG-1:AP-dsDNA
Location: nucleoplasm
Catalysed by: UNG-1:(Ura:Gua)-dsDNA, uracil DNA N-glycosylase activity (active unit: UNG-1) (EC 3.2.2.27)
Where:
  UNG-1:(Ura:Gua)-dsDNA = complex of Ghost homologue of (Ura:Gua)-dsDNA, UNG-1
Evidence (PubMed): 9724657
Leads on, in another pathway, to: Displacement of UNG glycosylase by APEX1 at the AP site

(13) NEIL1 cleaves thymine glycol from damaged DNA
Inputs: NEIL1:Tg-dsDNA
Outputs: NEIL1:AP-dsDNA + Tg
Location: nucleoplasm
Catalysed by: NEIL1:Tg-dsDNA, DNA N-glycosylase activity (active unit: NEIL1) (EC 3.2.2)
Where:
  NEIL1:Tg-dsDNA = complex of Ghost homologue of Tg-dsDNA, NEIL1
  Tg = thymine glycol
Evidence (PubMed): 27354518

(14) Cleavage of thymine glycol by NTHL1 glycosylase
Inputs: NTHL1:Tg-dsDNA
Outputs: NTHL1:AP-dsDNA + Tg
Location: nucleoplasm
Catalysed by: NTHL1:Tg-dsDNA, oxidized pyrimidine nucleobase lesion DNA N-glycosylase activity (active unit: NTHL1)
Where:
  NTHL1:Tg-dsDNA = complex of Ghost homologue of Tg-dsDNA, NTHL1
Evidence (PubMed): 12140329, 9705289, 9890904
Leads on, in another pathway, to: Displacement of NTHL1 glycosylase by APEX1 at the AP site

(15) Cleavage of uracil by TDG glycosylase
Inputs: TDG:(Ura:Gua)-dsDNA
Outputs: Ura + TDG:AP-dsDNA
Location: nucleoplasm
Catalysed by: TDG:(Ura:Gua)-dsDNA, DNA N-glycosylase activity (active unit: TDG) (EC 3.2.2)
Where:
  TDG:(Ura:Gua)-dsDNA = complex of TDG, Ghost homologue of (Ura:Gua)-dsDNA
Evidence (PubMed): 22962365, 8407958
Leads on, in another pathway, to: Displacement of TDG glycosylase by APEX1 at the AP site

(16) Cleavage of ethenocytosine by TDG glycosylase
Inputs: TDG:EtCYT-dsDNA
Outputs: EtCYT + TDG:AP-dsDNA
Location: nucleoplasm
Catalysed by: TDG:EtCYT-dsDNA, DNA N-glycosylase activity (active unit: TDG) (EC 3.2.2)
Where:
  TDG:EtCYT-dsDNA = complex of TDG, Ghost homologue of EtCYT-dsDNA
  EtCYT = 3,N(4)-ethenocytosine
Evidence (PubMed): 9811839
Leads on, in another pathway, to: Displacement of TDG glycosylase by APEX1 at the AP site

(17) NEIL1 cleaves DHU from damaged DNA
Inputs: NEIL1:DHU-dsDNA
Outputs: NEIL1:AP-dsDNA + DHU
Location: nucleoplasm
Catalysed by: NEIL1:DHU-dsDNA, DNA N-glycosylase activity (active unit: NEIL1) (EC 3.2.2)
Where:
  NEIL1:DHU-dsDNA = complex of NEIL1, Ghost homologue of DHU-dsDNA
  DHU = 5,6-dihydrouracil
Evidence (PubMed): 11904416
Leads on, in another pathway, to: NEIL1,NEIL2 incises DNA strand 5' to the AP site

(18) Cleavage of dihydrouracil by NTHL1 glycosylase
Inputs: NTHL1:DHU-dsDNA
Outputs: DHU + NTHL1:AP-dsDNA
Location: nucleoplasm
Catalysed by: NTHL1:DHU-dsDNA, oxidized pyrimidine nucleobase lesion DNA N-glycosylase activity (active unit: NTHL1)
Where:
  NTHL1:DHU-dsDNA = complex of Ghost homologue of DHU-dsDNA, NTHL1
Evidence (PubMed): 8218289, 9705289
Leads on, in another pathway, to: Displacement of NTHL1 glycosylase by APEX1 at the AP site

Members (7): mbd4, neil1, nthl1, ogg1, smug1, tdg, ung

Pathway: Cleavage of the damaged pyrimidine
Reactome R-XTR-110329; GO: depyrimidination (GO:0045008)

Parent pathway: Depyrimidination

Evidence (PubMed): 10583946